Lipid IV(A) biosynthesis in Leptolyngbya boryana NIES-2135

Class: Glycolipid biosynthesis. Proteins placed by automatic annotation (unreviewed entries).

Sub-pathway: lipid IV(A) from (3R)-3-hydroxytetradecanoyl-[acyl-carrier-protein] and UDP-N-acetyl-alpha-D-glucosamine
Step 2 of 6: UDP-3-O-acyl-N-acetylglucosamine deacetylase (EC 3.5.1.108). Genes: lpxC (NIES2135_54620, A0A1Z4JPD5)
  a UDP-3-O-[(3R)-3-hydroxyacyl]-N-acetyl-alpha-D-glucosamine + H2O = a UDP-3-O-[(3R)-3-hydroxyacyl]-alpha-D-glucosamine + acetate [RHEA:67816]
